CTP biosynthesis via de novo pathway in Laccaria bicolor S238N-H82

Class: Pyrimidine metabolism. Proteins placed by automatic annotation (unreviewed entries).

Sub-pathway: CTP from UDP
Step 2 of 2: CTP synthase (glutamine hydrolyzing) (EC 6.3.4.2). Genes: LACBIDRAFT_172304 (B0CZ96)
  UTP + L-glutamine + ATP + H2O = CTP + L-glutamate + ADP + phosphate + 2 H(+) [RHEA:26426]
